Pathway: beta-Lactam resistance - Rickettsiales bacterium Ac37b
KEGG pathway rbt01501
Organism: Rickettsiales bacterium Ac37b (Prokaryotes > Bacteria > Alphaproteobacteria > unclassified Rickettsiales)
Projected from a reference pathway through KEGG orthologs, so not all of it need apply to this organism.
Class: Human Diseases > Drug resistance: antimicrobial

Interactions and regulation (reference wiring, genes placed by orthology):
  Key: -> activation, -| inhibition, => induced expression, =| repressed expression, --- binding, -+- dissociation, ..> indirect effect, -/- lost interaction, ... state change.
  bla -| beta-Lactam antibiotics
  beta-Lactam antibiotics -| pbpD/mrcA; ftsI; penA; the complex of bepD + bepC
  beta-Lactam antibiotics -> ampG_1/ampG_2 (indirect effect)
  ampG_1/ampG_2 -> ybbD_2/NOVO_02265 [nagZ] (indirect effect)

Genes:
  ampG_1 (NOVO_01560): AmpG [K08218]
  ampG_2 (NOVO_04455): AmpG [K08218]
  NOVO_02265: glycoside hydrolase family protein [K01207; EC 3.2.1.52]
  ybbD_2 (NOVO_06805): glycoside hydrolase family protein [K01207; EC 3.2.1.52]
  bepD (NOVO_05405): Efflux pump periplasmic linker BepD precursor [K03585]
  bepC (NOVO_07940): Outer membrane efflux protein BepC precursor [K12340]
  pbpD (NOVO_03655): Penicillin-binding protein 4 precursor [K05366; EC 2.4.99.28, 3.4.16.4]
  mrcA (NOVO_05135): Penicillin-binding protein 1A [K05366; EC 2.4.99.28, 3.4.16.4]
  ftsI (NOVO_08245): Peptidoglycan synthase FtsI precursor [K05515; EC 3.4.16.4]
  penA (NOVO_00070): Penicillin-binding protein 2 [K03587; EC 3.4.16.4]
  bla (NOVO_01400): Beta-lactamase OXA-1 precursor [K17838; EC 3.5.2.6]
